Organism: Xenopus tropicalis

Receptors in cell-cell communication lists:
ngfr: listed by ConnectomeDB2025; inferred from the human pair; PMID 15930396, 2157470
ntrk2: listed by ConnectomeDB2025; inferred from the human pair; PMID 7644540, 7679912, 9312147

Ligand: bdnf